A KEGG organism pathway
Organism: Stenotrophomonas maltophilia K279a (Prokaryotes > Bacteria > other Gammaproteobacteria > Stenotrophomonas)
Projected from a reference pathway through KEGG orthologs, so not all of it need apply to this organism.

[Reactions]
UDP-alpha-D-galactose <=> UDP-glucose. UDP-glucose <=> UDP-alpha-D-galactose (R00291, EC 5.1.3.2). Catalysed by UDP-glucose 4-epimerase: galE (Smlt3413), Smlt4139.
D-Tagatose 6-phosphate <=> D-Tagatose 1,6-bisphosphate. D-Tagatose 6-phosphate + ATP <=> D-Tagatose 1,6-bisphosphate + ADP (R03236, EC 2.7.1.11). Catalysed by ATP-dependent phosphofructokinase / diphosphate-dependent phosphofructokinase: Smlt3887.
D-Tagatose 1,6-bisphosphate <=> Glycerone phosphate + D-Glyceraldehyde 3-phosphate (R01069, EC 4.1.2.40). Catalysed by D-tagatose-1,6-bisphosphate aldolase subunit GatZ/KbaZ: agaZ (Smlt4436).
alpha-D-Glucose <=> alpha-D-Glucose 6-phosphate. ATP + alpha-D-Glucose <=> ADP + alpha-D-Glucose 6-phosphate (R01786, EC 2.7.1.2). Catalysed by glucokinase: Smlt4025, glk (Smlt1792), Smlt2172.
Sucrose => D-Glucose + D-Fructose. Sucrose + H2O <=> D-Fructose + D-Glucose (R00801, EC 3.2.1.20). Catalysed by alpha-glucosidase: Smlt1176, aglA (Smlt1174), Smlt4433.
D-Glucose 1-phosphate <=> UDP-glucose. UTP + D-Glucose 1-phosphate <=> Diphosphate + UDP-glucose (R00289, EC 2.7.7.9). Catalysed by UTP--glucose-1-phosphate uridylyltransferase: galU (Smlt2049).
D-Glucose 1-phosphate <=> alpha-D-Glucose 6-phosphate (R00959, EC 5.4.2.2). Catalysed by phosphomannomutase / phosphoglucomutase: xanA (Smlt0653), spgM (Smlt0403).
D-Galactosamine 6-phosphate => D-Tagatose 6-phosphate. D-Galactosamine 6-phosphate + H2O <=> D-Tagatose 6-phosphate + Ammonia (R08365, EC 3.5.99.-). Catalysed by D-galactosamine 6-phosphate deaminase/isomerase: agaS (Smlt4434).

[Compounds on the reference map, across all species]
UDP-glucose; D-Glucose; UDP-alpha-D-galactose; D-Fructose 6-phosphate; Sucrose; D-Fructose; D-Glucose 1-phosphate; Glycerone phosphate; Glycerol; D-Glyceraldehyde 3-phosphate; D-Galactose; myo-Inositol; D-Mannose; Lactose; alpha-D-Glucose; alpha-D-Galactose 1-phosphate; Raffinose; D-Glyceraldehyde; alpha-D-Glucose 6-phosphate; D-Sorbitol; D-Tagatose; D-Galactonate; alpha-D-Galactose; D-Tagatose 6-phosphate; D-Galactose 6-phosphate; N-Acetyl-D-galactosamine; 2-Dehydro-3-deoxy-D-galactonate; alpha-D-Galactosyl-(1->3)-1D-myo-inositol; 2-Dehydro-3-deoxy-6-phospho-D-galactonate; Stachyose; Galactitol; D-Galactosamine; D-Galactono-1,5-lactone; D-Galactono-1,4-lactone; UDP-alpha-D-galactofuranose; D-Tagatose 1,6-bisphosphate; Lactose 6'-phosphate; Melibiitol; Epimelibiose; 3-beta-D-Galactosyl-sn-glycerol; Melibiose; D-Gal alpha 1->6D-Gal alpha 1->6D-Glucose; Galactan; Galactitol 1-phosphate; N-Acetyl-D-galactosamine 6-phosphate; D-Galactosamine 6-phosphate

Name of this pathway: Galactose metabolism - Stenotrophomonas maltophilia K279a
KEGG pathway sml00052
Class: Metabolism > Carbohydrate metabolism

[Related pathways]
Glycolysis / Gluconeogenesis; Pentose phosphate pathway; Pentose and glucuronate interconversions; Fructose and mannose metabolism; Amino sugar and nucleotide sugar metabolism
